Protein neddylation in Scytalidium lignicola

Class: Protein modification. Proteins placed by automatic annotation (unreviewed entries).

Other members. Genes: B7463_g275 (A0A3E2HRS7)
